Organism: Oleispira antarctica RB-8, genome GCA_000967895.1 (Gammaproteobacteria); 1 of 7 orthologous groups of one pathway present.

- DotG, Type IVB secretion/DNA transfer system protein DotG/IcmE, contains pentapeptide repeats (COG1357): OLEAN_C02000 (CCK74376.1, 116 aa), OLEAN_C23070 (CCK76483.1, 198 aa)
Not found in this genome: DotC (COG6034), DotD (COG6035), DotE (COG6036), DotF (COG6037), DotH (COG6038), DotN (COG6039)

Pathway or system: Type IVB secretion/DNA transfer system.
